A KEGG organism pathway
Organism: Peptostreptococcus equinus (Prokaryotes > Bacteria > Clostridia > Peptostreptococcus)
Derived from the reference map by orthology, which does not show that the pathway is active here.

## Reaction sequence 1
(1) Acetyl-CoA <=> Acetyl phosphate. Acetyl-CoA + Orthophosphate <=> CoA + Acetyl phosphate (R00230, EC 2.3.1.8). Catalysed by phosphate acetyltransferase: pta (O0R46_03765).
(2) Acetyl phosphate <=> Acetate. ATP + Acetate <=> ADP + Acetyl phosphate (R00315, EC 2.7.2.1). Catalysed by acetate kinase: O0R46_06275.

## Further reactions
L-Glutamate => 2-Oxoglutarate. L-Glutamate + NAD+ + H2O <=> 2-Oxoglutarate + Ammonia + NADH + H+ (R00243, EC 1.4.1.2). Catalysed by glutamate dehydrogenase: gluD (O0R46_08655).

Name of this pathway: Taurine and hypotaurine metabolism - Peptostreptococcus equinus
KEGG pathway peb00430
Class: Metabolism > Metabolism of other amino acids

## Modules complete in this genome
Phosphate acetyltransferase-acetate kinase pathway, acetyl-CoA => acetate (M00579)
